Oxidative phosphorylation in Acidothermus cellulolyticus 11B

Class: Energy metabolism. Proteins placed by automatic annotation (unreviewed entries).

Member: cytochrome-c oxidase (EC 7.1.1.9). Genes: Acel_0490 (A0LS53), Acel_0957 (A0LTH0)
  4 Fe(II)-[cytochrome c] + O2 + 8 H(+)(in) = 4 Fe(III)-[cytochrome c] + 2 H2O + 4 H(+)(out) [RHEA:11436]
